Organism: Anthoceros agrestis
Source: MapMan bin assignment (PLAZA 5.0)

Genes assigned to this bin (1):
- AagrBONN_evm.TU.Sc2ySwM_344.250

MapMan bin: Protein modification > phosphorylation > CMGC protein kinase superfamily > CDK protein kinase families > protein kinase (CDKE/CDK8)
Identifier: 18.4.3.1.5
Parent bin: Protein modification > phosphorylation > CMGC protein kinase superfamily > CDK protein kinase families
